Peptidoglycan biosynthesis in Pelistega europaea

Class: Cell wall biogenesis. Proteins placed by automatic annotation (unreviewed entries).

Member: D-alanine--D-alanine ligase (EC 6.3.2.4). Genes: ddl (HKX40_03630, A0A7Y4L915)
  2 D-alanine + ATP = D-alanyl-D-alanine + ADP + phosphate + H(+) [RHEA:11224]
Member: UDP-N-acetylmuramate dehydrogenase (EC 1.3.1.98). Genes: murB (HKX40_05380, A0A7Y4LBL6)
  UDP-N-acetyl-alpha-D-muramate + NADP(+) = UDP-N-acetyl-3-O-(1-carboxyvinyl)-alpha-D-glucosamine + NADPH + H(+) [RHEA:12248]
Member: UDP-N-acetylmuramoyl-L-alanine--D-glutamate ligase (EC 6.3.2.9). Genes: murD (HKX40_03650, A0A7Y4L989)
  UDP-N-acetyl-alpha-D-muramoyl-L-alanine + D-glutamate + ATP = UDP-N-acetyl-alpha-D-muramoyl-L-alanyl-D-glutamate + ADP + phosphate + H(+) [RHEA:16429]
Member: UDP-N-acetylglucosamine 1-carboxyvinyltransferase (EC 2.5.1.7). Genes: murA (HKX40_09420, A0A7Y4LDC4)
  phosphoenolpyruvate + UDP-N-acetyl-alpha-D-glucosamine = UDP-N-acetyl-3-O-(1-carboxyvinyl)-alpha-D-glucosamine + phosphate [RHEA:18681]
Member: UDP-N-acetylmuramate--L-alanine ligase (EC 6.3.2.8). Genes: murC (HKX40_03635, A0A7Y4L933)
  UDP-N-acetyl-alpha-D-muramate + L-alanine + ATP = UDP-N-acetyl-alpha-D-muramoyl-L-alanine + ADP + phosphate + H(+) [RHEA:23372]
Member: UDP-N-acetylmuramoyl-L-alanyl-D-glutamate--2,6-diaminopimelate ligase (EC 6.3.2.13); UDP-N-acetylmuramoyl-tripeptide--D-alanyl-D-alanine ligase (EC 6.3.2.10). Genes: murF (HKX40_03660, A0A7Y4L945)
  UDP-N-acetyl-alpha-D-muramoyl-L-alanyl-D-glutamate + meso-2,6-diaminopimelate + ATP = UDP-N-acetyl-alpha-D-muramoyl-L-alanyl-gamma-D-glutamyl-meso-2,6-diaminopimelate + ADP + phosphate + H(+) [RHEA:23676]
  D-alanyl-D-alanine + UDP-N-acetyl-alpha-D-muramoyl-L-alanyl-gamma-D-glutamyl-meso-2,6-diaminopimelate + ATP = UDP-N-acetyl-alpha-D-muramoyl-L-alanyl-gamma-D-glutamyl-meso-2,6-diaminopimeloyl-D-alanyl-D-alanine + ADP + phosphate + H(+) [RHEA:28374]
Member: peptidoglycan glycosyltransferase (EC 2.4.99.28). Genes: HKX40_01105 (A0A7Y4L851), mtgA (HKX40_07395, A0A7Y4LAI7), ftsW (HKX40_03645, A0A7Y4LB85), rodA (HKX40_04055, A0A7Y4LBK6), pbpC (HKX40_10200, A0A7Y4LBN3)
  [GlcNAc-(1->4)-Mur2Ac(oyl-L-Ala-gamma-D-Glu-L-Lys-D-Ala-D-Ala)](n)-di-trans,octa-cis-undecaprenyl diphosphate + beta-D-GlcNAc-(1->4)-Mur2Ac(oyl-L-Ala-gamma-D-Glu-L-Lys-D-Ala-D-Ala)-di-trans,octa-cis-undecaprenyl diphosphate = [GlcNAc-(1->4)-Mur2Ac(oyl-L-Ala-gamma-D-Glu-L-Lys-D-Ala-D-Ala)](n+1)-di-trans,octa-cis-undecaprenyl diphosphate + di-trans,octa-cis-undecaprenyl diphosphate + H(+) [RHEA:23708]
Member: phospho-N-acetylmuramoyl-pentapeptide-transferase (EC 2.7.8.13). Genes: mraY (HKX40_03655, A0A7Y4L966)
  UDP-N-acetyl-alpha-D-muramoyl-L-alanyl-gamma-D-glutamyl-meso-2,6-diaminopimeloyl-D-alanyl-D-alanine + di-trans,octa-cis-undecaprenyl phosphate = di-trans,octa-cis-undecaprenyl diphospho-N-acetyl-alpha-D-muramoyl-L-alanyl-D-glutamyl-meso-2,6-diaminopimeloyl-D-alanyl-D-alanine + UMP [RHEA:28386]
Member: undecaprenyldiphospho-muramoylpentapeptide beta-N-acetylglucosaminyltransferase (EC 2.4.1.227). Genes: murG (HKX40_03640, A0A7Y4LB12)
  di-trans,octa-cis-undecaprenyl diphospho-N-acetyl-alpha-D-muramoyl-L-alanyl-D-glutamyl-meso-2,6-diaminopimeloyl-D-alanyl-D-alanine + UDP-N-acetyl-alpha-D-glucosamine = di-trans,octa-cis-undecaprenyl diphospho-[N-acetyl-alpha-D-glucosaminyl-(1->4)]-N-acetyl-alpha-D-muramoyl-L-alanyl-D-glutamyl-meso-2,6-diaminopimeloyl-D-alanyl-D-alanine + UDP + H(+) [RHEA:31227]
Other members. Genes: HKX40_00815 (A0A7Y4LA67), mrdA (HKX40_04060, A0A7Y4P3S0), murJ (HKX40_06195, A0A7Y4P6A5)
